Galactose metabolism in Akkermansia sp. KLE1605 (metagenomic species pangenome msp_0201)
Subsystem of Gut microbiome atlas model msp_0201, a genome-scale metabolic model of Akkermansia sp. KLE1605 (metagenomic species pangenome msp_0201). It holds 19 reactions.
The model file names no subsystems; reactions are grouped by the subsystem or pathway that their identifiers have in BiGG, VMH, KEGG or MetaCyc, so a group may be only a fragment of its pathway.

1. UDPglucose 4-epimerase, EC 5.1.3.2
   UDP-glucose <-> UDP-galactose  (cytosol)

2. UDP-D-galactopyranose furanomutase, EC 5.4.99.9
   UDP-galactose <-> UDP-D-galacto-1,4-furanose  (cytosol)

3. Galactosylglycerol galactohydrolase, EC 3.2.1.22
   H2O + Galactosylglycerol -> Glycerol + Galactose  (cytosol)

4. ATP:D-galactose 1-phosphotransferase, EC 2.7.1.6
   ATP + Galactose -> ADP + D-Galactose 1-phosphate  (cytosol)

5. 1-alpha-D-Galactosyl-myo-inositol galactohydrolase, EC 3.2.1.22
   H2O + Galactinol -> Galactose + L-Inositol  (cytosol)

6. 1-alpha-D-Galactosyl-myo-inositol:sucrose, EC 2.4.1.82
   Sucrose + Galactinol <-> L-Inositol + Melitose  (cytosol)

7. Raffinose galactohydrolase, EC 3.2.1.22
   H2O + Melitose -> Sucrose + Galactose  (cytosol)

8. alpha-D-Glucoside glucohydrolase, EC 3.2.1.20, 3.2.1.26, 3.2.1.48
   H2O + Sucrose -> D-Glucose + D-Fructose  (cytosol)

9. Epimelibiose galactohydrolase, EC 3.2.1.22
   H2O + Epimelibiose -> Galactose + D-Mannose  (cytosol)

10. Melibiitol galactohydrolase, EC 3.2.1.22
   H2O + Melibiitol -> Galactose + Sorbitol  (cytosol)

11. ATP:D-tagatose-6-phosphate 1-phosphotransferase, EC 2.7.1.11, 2.7.1.144, 2.7.1.145, 2.7.1.56
   ATP + D-Tagatose 6-phosphate -> ADP + D-Tagatose 1,6-biphosphate  (cytosol)

12. ITP:D-Tagatose 6-phosphate 1-phosphotransferase, EC 2.7.1.11
   ITP + D-Tagatose 6-phosphate <-> IDP + D-Tagatose 1,6-biphosphate  (cytosol)

13. CTP:D-Tagatose 6-phosphate 1-phosphotransferase, EC 2.7.1.11
   CTP + D-Tagatose 6-phosphate -> CDP + D-Tagatose 1,6-biphosphate  (cytosol)

14. UTP:D-Tagatose 6-phosphate 1-phosphotransferase, EC 2.7.1.11
   UTP + D-Tagatose 6-phosphate -> UDP + D-Tagatose 1,6-biphosphate  (cytosol)

15. a-galactosidase (stachyose), EC 3.2.1.22
   H2O + Stachyose -> Galactose + Melitose  (cytosol)

16. N-Acetyl-D-galactosamine 6-phosphate amidohydrolase, EC 3.5.1.25
   H2O + N-Acetyl-D-galactosamine 6-phosphate -> Acetate + D-Galactosamine 6-phosphate  (cytosol)

17. rxn03838, EC 3.2.1.22
   H2O + Manninotriose -> Galactose + Melibiose  (cytosol)

18. alpha-D-Glucoside glucohydrolase, EC 3.2.1.20, 3.2.1.22
   H2O + Melibiose -> D-Glucose + Galactose  (cytosol)

19. Protein-N(pai)-phosphohistidine:sugar N(pai)-phosphotransferase, EC 2.7.1.69
   H+ + Dulcose + Protein N-pros-phosphohistidine -> Galactitol 1-phosphate + Protein histidine  (cytosol)